One subsystem of EMBL GEMs Brachybacterium nesterenkovii CIP104813, a genome-scale metabolic model of Brachybacterium nesterenkovii CIP104813: 4 reactions and 2 genes.
The model file names no subsystems; reactions are grouped by the subsystem or pathway that their identifiers have in BiGG, VMH, KEGG or MetaCyc, so a group may be only a fragment of its pathway.

- H2O + NAD+ + Propanal -> 2 H+ + NADH + Propionate (n-C3:0) in the cytosol. Aldehyde dehydrogenase  propanal  NAD, encoded by WP_087102050.1.
- H2O + Formamide -> Formate + Ammonium in the cytosol. FORAMD (EC 3.5.1.49), no gene assigned.
- ATP + D Gluconate -> 6-Phospho-D-gluconate + ADP + H+ in the cytosol. Gluconokinase (EC 2.7.1.12), encoded by WP_087102849.1.
- Beta D glucose 6 phosphate <-> Beta D Glucose 1 phosphate in the cytosol. B phosphoglucomutase (EC 5.4.2.6), no gene assigned.

Genes: WP_087102050.1, WP_087102849.1

Subsystem: Carbohydrates and related molecules